# Citrate cycle (TCA cycle) - Tatumella citrea
KEGG pathway tci00020
Organism: Tatumella citrea (Prokaryotes > Bacteria > Enterobacteria > Tatumella)
Projected from a reference pathway through KEGG orthologs, so not all of it need apply to this organism.
Class: Metabolism > Carbohydrate metabolism

The citrate cycle (TCA cycle, Krebs cycle) is an important aerobic pathway for the final steps of the oxidation of carbohydrates and fatty acids. The cycle starts with acetyl-CoA, the activated form of acetate, derived from glycolysis and pyruvate oxidation for carbohydrates and from beta oxidation of fatty acids. The two-carbon acetyl group in acetyl-CoA is transferred to the four-carbon compound of oxaloacetate to form the six-carbon compound of citrate. In a series of reactions two carbons in citrate are oxidized to CO2 and the reaction pathway supplies NADH for use in the oxidative phosphorylation and other metabolic processes. The pathway also supplies important precursor metabolites including 2-oxoglutarate. At the end of the cycle the remaining four-carbon part is transformed back to oxaloacetate. According to the genome sequence data, many organisms seem to lack genes for the full cycle, but contain genes for specific segments.

## Citrate cycle (TCA cycle, Krebs cycle) (module M00009, complete in this genome)
Step 1: Acetyl-CoA + Oxaloacetate <=> Citrate. Citrate + CoA <=> Acetyl-CoA + H2O + Oxaloacetate (R00351, EC 2.3.3.1). Catalysed by citrate synthase: A7K98_06195.
Step 2: Citrate <=> Isocitrate. Citrate <=> cis-Aconitate + H2O (R01325, EC 4.2.1.3). Catalysed by aconitate hydratase: A7K98_10200; aconitate hydratase 2 / 2-methylisocitrate dehydratase: A7K98_16060. Then: Isocitrate <=> cis-Aconitate + H2O (R01900, EC 4.2.1.3). Catalysed by aconitate hydratase: A7K98_10200; aconitate hydratase 2 / 2-methylisocitrate dehydratase: A7K98_16060. Alternatively: Citrate <=> Isocitrate (R01324, EC 4.2.1.3). Catalysed by aconitate hydratase: A7K98_10200; aconitate hydratase 2 / 2-methylisocitrate dehydratase: A7K98_16060.
Step 3: Isocitrate => 2-Oxoglutarate. Isocitrate + NADP+ <=> Oxalosuccinate + NADPH + H+ (R01899, EC 1.1.1.42). Catalysed by isocitrate dehydrogenase: A7K98_07740. Then: Oxalosuccinate <=> 2-Oxoglutarate + CO2 (R00268, EC 1.1.1.42). Catalysed by isocitrate dehydrogenase: A7K98_07740. Alternatively: Isocitrate + NADP+ <=> 2-Oxoglutarate + CO2 + NADPH + H+ (R00267, EC 1.1.1.42). Catalysed by isocitrate dehydrogenase: A7K98_07740.
Step 4: 2-Oxoglutarate + Enzyme N6-(lipoyl)lysine => [Dihydrolipoyllysine-residue succinyltransferase] S-succinyldihydrolipoyllysine. 2-Oxoglutarate + Thiamin diphosphate <=> 3-Carboxy-1-hydroxypropyl-ThPP + CO2 (R00621, EC 1.2.4.2). Catalysed by 2-oxoglutarate dehydrogenase E1 component: A7K98_06220. Then: 3-Carboxy-1-hydroxypropyl-ThPP + Enzyme N6-(lipoyl)lysine <=> [Dihydrolipoyllysine-residue succinyltransferase] S-succinyldihydrolipoyllysine + Thiamin diphosphate (R03316, EC 1.2.4.2). Catalysed by 2-oxoglutarate dehydrogenase E1 component: A7K98_06220. Alternatively: 2-Oxoglutarate + Enzyme N6-(lipoyl)lysine <=> [Dihydrolipoyllysine-residue succinyltransferase] S-succinyldihydrolipoyllysine + CO2 (R01700, EC 1.2.4.2). Catalysed by 2-oxoglutarate dehydrogenase E1 component: A7K98_06220.
Step 5: [Dihydrolipoyllysine-residue succinyltransferase] S-succinyldihydrolipoyllysine <=> Succinyl-CoA + Enzyme N6-(dihydrolipoyl)lysine. Succinyl-CoA + Enzyme N6-(dihydrolipoyl)lysine <=> CoA + [Dihydrolipoyllysine-residue succinyltransferase] S-succinyldihydrolipoyllysine (R02570, EC 2.3.1.61). Catalysed by 2-oxoglutarate dehydrogenase E2 component (dihydrolipoamide succinyltransferase): A7K98_06225.
Step 6: Enzyme N6-(dihydrolipoyl)lysine <=> Enzyme N6-(lipoyl)lysine. Enzyme N6-(dihydrolipoyl)lysine + NAD+ <=> Enzyme N6-(lipoyl)lysine + NADH + H+ (R07618, EC 1.8.1.4). Catalysed by dihydrolipoyl dehydrogenase: A7K98_16075.
Step 7: Succinyl-CoA <=> Succinate. ATP + Succinate + CoA <=> ADP + Orthophosphate + Succinyl-CoA (R00405, EC 6.2.1.5). Catalysed by succinyl-CoA synthetase alpha subunit: A7K98_06235; succinyl-CoA synthetase beta subunit: A7K98_06230.
Step 8: Succinate <=> Fumarate. Quinone + Succinate <=> Hydroquinone + Fumarate (R02164, EC 1.3.5.1). Catalysed by succinate dehydrogenase flavoprotein subunit: A7K98_06210; succinate dehydrogenase iron-sulfur subunit: A7K98_06215; succinate dehydrogenase cytochrome b subunit: A7K98_06200; succinate dehydrogenase membrane anchor subunit: A7K98_06205.
Step 9: Fumarate <=> (S)-Malate. (S)-Malate <=> Fumarate + H2O (R01082, EC 4.2.1.2). Catalysed by fumarate hydratase, class I: A7K98_02175; fumarate hydratase, class II: A7K98_08855.
Step 10: (S)-Malate => Oxaloacetate. (S)-Malate + Quinone <=> Oxaloacetate + Hydroquinone (R00361, EC 1.1.5.4). Catalysed by malate dehydrogenase (quinone): A7K98_19640, A7K98_09065.

## Pyruvate oxidation, pyruvate => acetyl-CoA (module M00307, complete in this genome)
Step 1: Pyruvate + Thiamin diphosphate => 2-(alpha-Hydroxyethyl)thiamine diphosphate. Pyruvate + Thiamin diphosphate <=> 2-(alpha-Hydroxyethyl)thiamine diphosphate + CO2 (R00014, EC 1.2.4.1). Catalysed by pyruvate dehydrogenase E1 component: A7K98_16085.
Step 2: 2-(alpha-Hydroxyethyl)thiamine diphosphate + Enzyme N6-(lipoyl)lysine <=> [Dihydrolipoyllysine-residue acetyltransferase] S-acetyldihydrolipoyllysine + Thiamin diphosphate (R03270, EC 1.2.4.1). Catalysed by pyruvate dehydrogenase E1 component: A7K98_16085.
Step 3: [Dihydrolipoyllysine-residue acetyltransferase] S-acetyldihydrolipoyllysine <=> Acetyl-CoA + Enzyme N6-(dihydrolipoyl)lysine. Acetyl-CoA + Enzyme N6-(dihydrolipoyl)lysine <=> CoA + [Dihydrolipoyllysine-residue acetyltransferase] S-acetyldihydrolipoyllysine (R02569, EC 2.3.1.12). Catalysed by pyruvate dehydrogenase E2 component (dihydrolipoyllysine-residue acetyltransferase): aceF (A7K98_16080).
Alternative to steps 1-3: Pyruvate => Acetyl-CoA. Pyruvate + CoA + NAD+ <=> Acetyl-CoA + CO2 + NADH + H+ (R00209, EC 1.2.1.104). Catalysed by pyruvate dehydrogenase E1 component: A7K98_16085; dihydrolipoyl dehydrogenase: A7K98_16075; pyruvate dehydrogenase E2 component (dihydrolipoyllysine-residue acetyltransferase): aceF.
Step 4: Enzyme N6-(dihydrolipoyl)lysine <=> Enzyme N6-(lipoyl)lysine. Reaction R07618 (A7K98_16075), as in step 6 of module M00009.

## Further reactions
Oxaloacetate => Phosphoenolpyruvate. ATP + Oxaloacetate <=> ADP + Phosphoenolpyruvate + CO2 (R00341, EC 4.1.1.49). Catalysed by phosphoenolpyruvate carboxykinase (ATP): A7K98_00320.

## Compounds on the reference map, across all species
Pyruvate; Acetyl-CoA; 2-Oxoglutarate; Oxaloacetate; Succinate; Thiamin diphosphate; Phosphoenolpyruvate; Succinyl-CoA; Fumarate; (S)-Malate; Citrate; Isocitrate; cis-Aconitate; 2-(alpha-Hydroxyethyl)thiamine diphosphate; Oxalosuccinate; 3-Carboxy-1-hydroxypropyl-ThPP; Enzyme N6-(lipoyl)lysine; Enzyme N6-(dihydrolipoyl)lysine; [Dihydrolipoyllysine-residue succinyltransferase] S-succinyldihydrolipoyllysine; [Dihydrolipoyllysine-residue acetyltransferase] S-acetyldihydrolipoyllysine

## Modules complete in this genome
Citrate cycle, first carbon oxidation, oxaloacetate => 2-oxoglutarate (M00010)
Citrate cycle, second carbon oxidation, 2-oxoglutarate => oxaloacetate (M00011)
Gluconeogenesis, oxaloacetate => fructose-6P (M00003)
Citrate cycle (TCA cycle, Krebs cycle) (M00009)
Pyruvate oxidation, pyruvate => acetyl-CoA (M00307)

## Related pathways
Glycolysis / Gluconeogenesis; Ascorbate and aldarate metabolism; Fatty acid biosynthesis; Fatty acid degradation; Oxidative phosphorylation; Arginine biosynthesis; Alanine, aspartate and glutamate metabolism; Valine, leucine and isoleucine degradation; Tyrosine metabolism; D-Amino acid metabolism; Glyoxylate and dicarboxylate metabolism
